rosmarinic acid biosynthesis II

Organism: Catharanthus roseus
Source: CroseusCyc enzyme list, placed on PMN pathways by enzyme name (computationally predicted pathway/genome database)

Steps:
1. 5,6,7,8-tetrahydrobiopterin + L-tyrosine + dioxygen => L-dopa + 4a-hydroxy-L-erythro-5,6,7,8-tetrahydrobiopterin (EC 1.14.16.2; TYROSINE-3-MONOOXYGENASE-RXN)
   no enzyme is linked to this step in the database
2. L-dopa + 2-oxoglutarate <=> 3-(3,4-dihydroxyphenyl)pyruvate + L-glutamate (EC 2.6.1.49; 2.6.1.49-RXN)
   no enzyme is linked to this step in the database
3. 3-(3,4-dihydroxyphenyl)pyruvate + NAD(P)H + H+ => (R)-3-(3,4-dihydroxyphenyl)lactate + NAD(P)+ (EC 1.1.1.237; RXN-7632)
   enzyme: hydroxyphenyllactate dehydrogenase, encoded by CRO_122618, CRO_122619, CRO_122620
4. (R)-3-(3,4-dihydroxyphenyl)lactate + (E)-caffeoyl-CoA => rosmarinate + coenzyme A (EC 2.3.1.140; RXN-7633)
   enzyme: rosmarinic acid synthase, encoded by CRO_131844

Genes (4): CRO_122618, CRO_122619, CRO_122620, CRO_131844

Identifier: PWY-5049
Pathway class: Rosmarinate Biosynthesis
Part of: superpathway of rosmarinic acid biosynthesis
Evidence in the reference record: computational

Summary (from the reference record of this pathway):
General background: Rosmarinic acid (RA) is an ester of caffeic acid and 3,4-dihydrophenyllactic acid and is widely spread in species of the Lamiaceae and Boraginaceae [PMID 12482446] but also occurs in lower plants such as ferns and hornworts [PMID 12721853]. RA biosynthesis has been first investigated in Mentha arvense and Mentha piperita [PMID 5484678] confirming the involvement of two parallel pathways for the making of rosmarinic acid. The metabolic origin for the formation of the two crucial compounds coumaroyl-CoA and 4-hydroxyphenyllactate was identified as L-phenylalanine and L-tyrosine, respectively. Further research led to the clarification of the biosynthetic route in Coleus blumei (syn. Solenostemon scutellarioides) [PMID 12482446]. About the pathway: The most experimental support for the RA biosynthesis has been obtained from species of the Lamiaceae family (Coleus blumei, Anchusa officinalis) elucidating the detailed enzymatic steps resulting in the formation of RA (rosmarinic acid biosynthesis I). However, several enzymes of this pathway possess the ability to convert different substrates with comparable efficiency indicating that the production of rosmarinic acid may also be accomplished via a pathway variant (this pathway). Two crucial steps in the RA biosynthetic route comprise the reduction of 4-hydroxyphenylpyruvate to 4-hydroxyphenyllactate (hydroxyphenylpyruvate reductase - [PMID 15284489]) and the subsequent connection of this RA intermediate with coumaroyl-CoA in a transesterification reaction catalyzed by rosmarinic acid synthase. In addition to their usual monohydroxylated substrates both enzymes convert readily the corresponding dihydroxylated substrates to 3,4-dihydroxyphenyllactic acid (DHPL) [PMID 15284489]and rosmarinic acid, respectively. The enzyme catalyzing the entry step into this potential pathway is tyrosine hydroxylase (EC 1.14.16.2) and has been purified from Portulaca grandiflora. The formation of L-3,4-dihydroxyphenylalanine (DOPA) can also be accomplished by the action of polyphenol oxidases (EC 1.10.3.1) (e.g. [PMID 7948897]). The following reaction (transamination to 3,4-dihydroxypyruvate) has been found to be occurring in animals and bacteria but remains to be validated for plants. It is not known precisely at what stage in the rosmarinic acid biosynthesis the two hydroxygroups in the 3- and 3'-position of the phenolic rings are introduced. At present the depicted pathway can not be ruled out but it is more likely that the major biogenesis of RA proceeds via the pathway described in rosmarinic acid biosynthesis I.
